A KEGG organism pathway
Organism: Ictalurus punctatus (channel catfish) (Eukaryotes > Animals > Fishes > Siluriformes)
The steps and any description are KEGG's general ones. This genome's genes are matched to them by orthology.

## Reaction sequence 1 (genes listed for only part of it)
(1) 4-Hydroxybenzoate + all-trans-Polyprenyl diphosphate => 4-Hydroxy-3-polyprenylbenzoate. all-trans-Polyprenyl diphosphate + 4-Hydroxybenzoate <=> 4-Hydroxy-3-polyprenylbenzoate + Diphosphate (R05000, EC 2.5.1.39). Catalysed by 4-hydroxybenzoate polyprenyltransferase: coq2 (108255665).
(2) 4-Hydroxy-3-polyprenylbenzoate => 3,4-Dihydroxy-5-polyprenylbenzoate. 4-Hydroxy-3-polyprenylbenzoate + 2 Reduced [2Fe-2S] ferredoxin + Oxygen + 2 H+ <=> 3,4-Dihydroxy-5-polyprenylbenzoate + 2 Oxidized [2Fe-2S] ferredoxin + H2O (R08770, EC 1.14.15.45). Catalysed by 4-hydroxy-3-polyprenylbenzoate 5-hydroxylase / 2-methoxy-6-polyprenylphenol 4-hydroxylase: coq6 (108270388).
(3) 3,4-Dihydroxy-5-polyprenylbenzoate => 3-Methoxy-4-hydroxy-5-polyprenylbenzoate. 3,4-Dihydroxy-5-polyprenylbenzoate + S-Adenosyl-L-methionine <=> 3-Methoxy-4-hydroxy-5-polyprenylbenzoate + S-Adenosyl-L-homocysteine (R08771, EC 2.1.1.114). Catalysed by polyprenyldihydroxybenzoate methyltransferase / 3-demethylubiquinol 3-O-methyltransferase: coq3 (108280168).
(4) 3-Methoxy-4-hydroxy-5-polyprenylbenzoate => 2-Polyprenyl-6-methoxyphenol. 3-Methoxy-4-hydroxy-5-polyprenylbenzoate <=> 2-Polyprenyl-6-methoxyphenol + CO2 (R08772, EC 4.1.1.130). Catalysed by 4-hydroxy-3-methoxy-5-polyprenylbenzoate decarboxylase: coq4 (108259931).
(5) 2-Polyprenyl-6-methoxyphenol => 2-Methoxy-6-all-trans-polyprenyl-1,4-benzoquinol. 2-Polyprenyl-6-methoxyphenol + 2 Reduced [2Fe-2S] ferredoxin + Oxygen + 2 H+ <=> 2-Methoxy-6-all-trans-polyprenyl-1,4-benzoquinol + 2 Oxidized [2Fe-2S] ferredoxin + H2O (R13426, EC 1.14.15.46). Catalysed by 4-hydroxy-3-polyprenylbenzoate 5-hydroxylase / 2-methoxy-6-polyprenylphenol 4-hydroxylase: coq6.
(6) 2-Methoxy-6-all-trans-polyprenyl-1,4-benzoquinol => 5-Methoxy-2-methyl-3-(all-trans-polyprenyl)benzene-1,4-diol. S-Adenosyl-L-methionine + 2-Methoxy-6-all-trans-polyprenyl-1,4-benzoquinol <=> S-Adenosyl-L-homocysteine + 5-Methoxy-2-methyl-3-(all-trans-polyprenyl)benzene-1,4-diol (R09737, EC 2.1.1.201). Catalysed by 2-methoxy-6-polyprenyl-1,4-benzoquinol methylase: coq5 (108256053).
(7) 5-Methoxy-2-methyl-3-(all-trans-polyprenyl)benzene-1,4-diol <=> 2-Polyprenyl-3-methyl-6-methoxy-1,4-benzoquinone. Reaction R13456. No gene is listed for this step.
(8) 2-Polyprenyl-3-methyl-6-methoxy-1,4-benzoquinone => 2-Polyprenyl-3-methyl-5-hydroxy-6-methoxy-1,4-benzoquinone. 2-Polyprenyl-3-methyl-6-methoxy-1,4-benzoquinone + NADH + Oxygen <=> 2-Polyprenyl-3-methyl-5-hydroxy-6-methoxy-1,4-benzoquinone + NAD+ + H2O (R13408, EC 1.14.13.253). Catalysed by 3-demethoxyubiquinone 3-hydroxylase (NADH): coq7 (108273351).
(9) 2-Polyprenyl-3-methyl-5-hydroxy-6-methoxy-1,4-benzoquinone <=> Ubiquinone. 2-Polyprenyl-3-methyl-5-hydroxy-6-methoxy-1,4-benzoquinone + S-Adenosyl-L-methionine <=> Ubiquinone + S-Adenosyl-L-homocysteine (R08781, EC 2.1.1.64). Catalysed by polyprenyldihydroxybenzoate methyltransferase / 3-demethylubiquinol 3-O-methyltransferase: coq3.

## Further reactions
- 5-Methoxy-2-methyl-3-(all-trans-polyprenyl)benzene-1,4-diol => 3-Demethylubiquinol. 5-Methoxy-2-methyl-3-(all-trans-polyprenyl)benzene-1,4-diol + Reduced acceptor + Oxygen <=> 3-Demethylubiquinol + Acceptor + H2O (R12067, EC 1.14.99.60). Catalysed by 3-demethoxyubiquinol 3-hydroxylase: coq7.
- Phylloquinol => Vitamin K1 epoxide. Gla protein + Vitamin K1 epoxide + H2O <=> Gla protein precursor + Phylloquinol + CO2 + Oxygen (R05144, EC 4.1.1.90). Catalysed by vitamin K-dependent gamma-carboxylase: ggcx (108276729).
- Vitamin K1 epoxide => Phylloquinone. Phylloquinone + Oxidized dithiothreitol + H2O <=> Vitamin K1 epoxide + Dithiothreitol (R03511, EC 1.17.4.4). Catalysed by vitamin-K-epoxide reductase (warfarin-sensitive): vkorc1 (100528488), vkorc1l1 (108259877).
- Phylloquinone => Phylloquinol. Phylloquinone + NADH + H+ <=> Phylloquinol + NAD+ (R03816, EC 1.6.5.2). Catalysed by NAD(P)H dehydrogenase (quinone): nqo1 (100528193).
- Links 2-Polyprenyl-3-methyl-6-methoxy-1,4-benzoquinone and 2-Polyprenyl-3-methyl-5-hydroxy-6-methoxy-1,4-benzoquinone. 2-Polyprenyl-3-methyl-6-methoxy-1,4-benzoquinone + Reduced acceptor + Oxygen <=> 2-Polyprenyl-3-methyl-5-hydroxy-6-methoxy-1,4-benzoquinone + Acceptor + H2O (R08775, EC 1.14.13.-). Catalysed by 3-demethoxyubiquinol 3-hydroxylase: coq7.
- Menaquinol => 2,3-Epoxymenaquinone. 2,3-Epoxymenaquinone + Gla protein + H2O <=> Menaquinol + Gla protein precursor + CO2 + Oxygen (R09991, EC 4.1.1.90). Catalysed by vitamin K-dependent gamma-carboxylase: ggcx.
- 2,3-Epoxymenaquinone => Menaquinone. 2,3-Epoxymenaquinone + Dithiothreitol <=> Menaquinone + Oxidized dithiothreitol + H2O (R09992, EC 1.17.4.4). Catalysed by vitamin-K-epoxide reductase (warfarin-sensitive): vkorc1, vkorc1l1.
- Menaquinone => Menaquinol. Menaquinone + H+ + NADH <=> Menaquinol + NAD+ (R02964, EC 1.6.5.2). Catalysed by NAD(P)H dehydrogenase (quinone): nqo1.
- L-Tyrosine => 3-(4-Hydroxyphenyl)pyruvate. L-Tyrosine + 2-Oxoglutarate <=> 3-(4-Hydroxyphenyl)pyruvate + L-Glutamate (R00734, EC 2.6.1.5). Catalysed by tyrosine aminotransferase: tat (108264225).
- 3-(4-Hydroxyphenyl)pyruvate => Homogentisate. 3-(4-Hydroxyphenyl)pyruvate + Oxygen <=> Homogentisate + CO2 (R02521, EC 1.13.11.27). Catalysed by 4-hydroxyphenylpyruvate dioxygenase: hpda (108260398), 108264894.
- 2-Hexaprenyl-3-methyl-5-hydroxy-6-methoxy-1,4-benzoquinone => Ubiquinone. 2-Hexaprenyl-3-methyl-5-hydroxy-6-methoxy-1,4-benzoquinone + S-Adenosyl-L-methionine <=> Ubiquinone-6 + S-Adenosyl-L-homocysteine (R02175, EC 2.1.1.64). Catalysed by polyprenyldihydroxybenzoate methyltransferase / 3-demethylubiquinol 3-O-methyltransferase: coq3.
- S-Adenosyl-L-methionine + 3-Demethylubiquinone-9 <=> S-Adenosyl-L-homocysteine + Ubiquinone-9 (R07235, EC 2.1.1.64). Catalysed by polyprenyldihydroxybenzoate methyltransferase / 3-demethylubiquinol 3-O-methyltransferase: coq3.
- 2-Polyprenyl-6-methoxyphenol + Oxygen <=> 2-Polyprenyl-6-methoxy-1,4-benzoquinone + H2O (R08773, EC 1.14.13.-). Catalysed by 4-hydroxy-3-polyprenylbenzoate 5-hydroxylase / 2-methoxy-6-polyprenylphenol 4-hydroxylase: coq6.
- 2-Polyprenyl-6-methoxy-1,4-benzoquinone + S-Adenosyl-L-methionine <=> 2-Polyprenyl-3-methyl-6-methoxy-1,4-benzoquinone + S-Adenosyl-L-homocysteine (R08774). Catalysed by 2-methoxy-6-polyprenyl-1,4-benzoquinol methylase: coq5.

This pathway is Ubiquinone and other terpenoid-quinone biosynthesis - Ictalurus punctatus (channel catfish).
KEGG pathway ipu00130
Class: Metabolism > Metabolism of cofactors and vitamins

## Modules complete in this genome
- Ubiquinone biosynthesis, eukaryotes, 4-hydroxybenzoate + polyprenyl-PP => ubiquinone (M00128)
